RNA polymerase in Rubrobacter xylanophilus DSM 9941

Genome GCF_000014185.1 (Actinomycetota); 7 of 16 orthologous groups present.

- RpoA, DNA-directed RNA polymerase, alpha subunit/40 kD subunit (COG0202): RXYL_RS10680 (WP_041329099.1, 312 aa)
- RpoB, DNA-directed RNA polymerase, beta subunit/140 kD subunit (COG0085): RXYL_RS10855 (WP_041328264.1, 1125 aa)
- RpoC, DNA-directed RNA polymerase, beta' subunit/160 kD subunit (COG0086): RXYL_RS10850 (WP_011565120.1, 1295 aa)
- RpoD, DNA-directed RNA polymerase, sigma subunit (sigma70/sigma32) (COG0568): RXYL_RS03355 (WP_156787604.1, 256 aa), RXYL_RS04415 (WP_011563864.1, 365 aa), RXYL_RS05135 (WP_011563992.1, 289 aa), RXYL_RS06255 (WP_011564214.1, 294 aa), RXYL_RS09205 (WP_011564788.1, 304 aa), RXYL_RS11565 (WP_011565249.1, 366 aa), RXYL_RS13140 (WP_011565560.1, 282 aa)
- RpoE, DNA-directed RNA polymerase specialized sigma subunit, sigma24 family (COG1595): RXYL_RS04330 (WP_198004914.1, 201 aa), RXYL_RS04745 (WP_049761229.1, 216 aa), RXYL_RS08490 (WP_011564645.1, 195 aa), RXYL_RS08700 (WP_011564687.1, 166 aa), RXYL_RS11860 (WP_011565306.1, 298 aa), RXYL_RS16300 (WP_049761227.1, 189 aa)
- RpoZ, DNA-directed RNA polymerase, subunit K/omega (COG1758): RXYL_RS17100 (WP_011564451.1, 106 aa)
- FliA, DNA-directed RNA polymerase specialized sigma subunit (COG1191): RXYL_RS05915 (WP_011564147.1, 257 aa), RXYL_RS07115 (WP_011564376.1, 264 aa), RXYL_RS18175 (WP_011564338.1, 258 aa)
Not found in this genome: RpoE (COG3343), RpoEps (COG5503), RpoF (COG1460), RpoN (COG1508), RPB5 (COG2012), RPB7 (COG1095), RPB9 (COG1594), RPB11 (COG1761), RPC10 (COG1996)
